Organism: Petunia axillaris
Source: MapMan bin assignment (PLAZA 5.0)

Genes assigned to this bin (1):
- Peaxi162Scf00217g00627

MapMan bin: Cytoskeleton organisation > microtubular network > microtubule Tubulin heterodimer formation > gamma-Tubulin Ring Complex (gamma-TuRC) > component GCP6
Identifier: 20.1.2.1.6
Parent bin: Cytoskeleton organisation > microtubular network > microtubule Tubulin heterodimer formation > gamma-Tubulin Ring Complex (gamma-TuRC)
